Pentose phosphate pathway in Rhodovulum marinum

Class: Carbohydrate degradation. Proteins placed by automatic annotation (unreviewed entries).

Sub-pathway: D-ribose 5-phosphate from D-ribulose 5-phosphate (non-oxidative stage)
Step 1 of 1: ribose-5-phosphate isomerase (EC 5.3.1.6). Genes: rpiA (EV662_104140, A0A4V2SRA6)
  aldehydo-D-ribose 5-phosphate = D-ribulose 5-phosphate [RHEA:14657]

Sub-pathway: D-glyceraldehyde 3-phosphate and beta-D-fructose 6-phosphate from D-ribose 5-phosphate and D-xylulose 5-phosphate (non-oxidative stage)
Step 2 of 3: transaldolase (EC 2.2.1.2). Genes: tal (EV662_10179, A0A4R2Q7K2)
  D-sedoheptulose 7-phosphate + D-glyceraldehyde 3-phosphate = D-erythrose 4-phosphate + beta-D-fructose 6-phosphate [RHEA:17053]

Sub-pathway: D-ribulose 5-phosphate from D-glucose 6-phosphate (oxidative stage)
Step 1 of 3: glucose-6-phosphate dehydrogenase (NADP(+)) (EC 1.1.1.49); glucose-6-phosphate dehydrogenase [NAD(P)(+)] (EC 1.1.1.363). Genes: zwf (EV662_10678, A0A4R2PZQ1)
  D-glucose 6-phosphate + NADP(+) = 6-phospho-D-glucono-1,5-lactone + NADPH + H(+) [RHEA:15841]
Step 2 of 3: 6-phosphogluconolactonase (EC 3.1.1.31). Genes: pgl (EV662_10679, A0A4R2Q2K1)
  6-phospho-D-glucono-1,5-lactone + H2O = 6-phospho-D-gluconate + H(+) [RHEA:12556]
